Tetrahydrofolate interconversion in Vanrija humicola

Class: One-carbon metabolism. Proteins placed by automatic annotation (unreviewed entries).

Member: glycine hydroxymethyltransferase (EC 2.1.2.1). Genes: VHUM_03252 (A0A7D8V452)
  (6R)-5,10-methylene-5,6,7,8-tetrahydrofolate + glycine + H2O = (6S)-5,6,7,8-tetrahydrofolate + L-serine [RHEA:15481]
Member: formate--tetrahydrofolate ligase (EC 6.3.4.3). Genes: VHUM_02692 (A0A7D8YYP7)
  (6S)-5,6,7,8-tetrahydrofolate + formate + ATP = (6R)-10-formyltetrahydrofolate + ADP + phosphate [RHEA:20221]
Other members. Genes: VHUM_03393 (A0A7D8Z1B8)
